Organism: Sphingorhabdus contaminans. Proteins placed by automatic annotation (unreviewed entries).

Sub-pathway: betaine aldehyde from choline (cytochrome c reductase route)
Step 1 of 1: choline dehydrogenase (EC 1.1.99.1). Genes: betA (FOM92_06360, A0A553WK24)
  choline + A = betaine aldehyde + AH2 [RHEA:17433]

Pathway: betaine biosynthesis via choline pathway (amine and polyamine biosynthesis) in Sphingorhabdus contaminans.
